L-histidine degradation into L-glutamate in Flavisphingopyxis soli

Class: Amino-acid degradation. Proteins placed by automatic annotation (unreviewed entries).

Sub-pathway: N-formimidoyl-L-glutamate from L-histidine
Step 1 of 3: histidine ammonia-lyase (EC 4.3.1.3). Genes: hutH (FSZ31_06025, A0A5C6UMT7)
  L-histidine = trans-urocanate + NH4(+) [RHEA:21232]
Step 2 of 3: urocanate hydratase (EC 4.2.1.49). Genes: hutU (FSZ31_06030, A0A5C6UNS2)
  4-imidazolone-5-propanoate = trans-urocanate + H2O [RHEA:13101]
Step 3 of 3: imidazolonepropionase (EC 3.5.2.7). Genes: hutI (FSZ31_06020, A0A5C6UTI2)
  4-imidazolone-5-propanoate + H2O = N-formimidoyl-L-glutamate [RHEA:23660]

Sub-pathway: L-glutamate from N-formimidoyl-L-glutamate (hydrolase route)
Step 1 of 1: formimidoylglutamase (EC 3.5.3.8). Genes: hutG (FSZ31_06035, A0A5C6UQ00)
  N-formimidoyl-L-glutamate + H2O = formamide + L-glutamate [RHEA:22492]
